# Citrate cycle (TCA cycle) - Trypanosoma cruzi
KEGG pathway tcr00020
Organism: Trypanosoma cruzi (Eukaryotes > Protists > Euglenozoa > Kinetoplasts)
Projected from a reference pathway through KEGG orthologs, so not all of it need apply to this organism.
Class: Metabolism > Carbohydrate metabolism

The citrate cycle (TCA cycle, Krebs cycle) is an important aerobic pathway for the final steps of the oxidation of carbohydrates and fatty acids. The cycle starts with acetyl-CoA, the activated form of acetate, derived from glycolysis and pyruvate oxidation for carbohydrates and from beta oxidation of fatty acids. The two-carbon acetyl group in acetyl-CoA is transferred to the four-carbon compound of oxaloacetate to form the six-carbon compound of citrate. In a series of reactions two carbons in citrate are oxidized to CO2 and the reaction pathway supplies NADH for use in the oxidative phosphorylation and other metabolic processes. The pathway also supplies important precursor metabolites including 2-oxoglutarate. At the end of the cycle the remaining four-carbon part is transformed back to oxaloacetate. According to the genome sequence data, many organisms seem to lack genes for the full cycle, but contain genes for specific segments.

[Citrate cycle, first carbon oxidation, oxaloacetate => 2-oxoglutarate (module M00010, complete in this genome)]
Step 1: Oxaloacetate + Acetyl-CoA <=> Citrate. Citrate + CoA <=> Acetyl-CoA + H2O + Oxaloacetate (R00351, EC 2.3.3.1). Catalysed by citrate synthase: 509801.30, 511277.110.
Step 2: Citrate <=> Isocitrate. Citrate <=> cis-Aconitate + H2O (R01325, EC 4.2.1.3). Catalysed by aconitate hydratase: 511277.290. Then: Isocitrate <=> cis-Aconitate + H2O (R01900, EC 4.2.1.3). Catalysed by aconitate hydratase: 511277.290. Alternatively: Citrate <=> Isocitrate (R01324, EC 4.2.1.3). Catalysed by aconitate hydratase: 511277.290.
Step 3: Isocitrate => 2-Oxoglutarate. Isocitrate + NADP+ <=> Oxalosuccinate + NADPH + H+ (R01899, EC 1.1.1.42). Catalysed by isocitrate dehydrogenase: 506925.319, 511575.60. Then: Oxalosuccinate <=> 2-Oxoglutarate + CO2 (R00268, EC 1.1.1.42). Catalysed by isocitrate dehydrogenase: 506925.319, 511575.60. Alternatively: Isocitrate + NADP+ <=> 2-Oxoglutarate + CO2 + NADPH + H+ (R00267, EC 1.1.1.42). Catalysed by isocitrate dehydrogenase: 506925.319, 511575.60.

[Pyruvate oxidation, pyruvate => acetyl-CoA (module M00307, complete in this genome)]
Step 1: Pyruvate + Thiamin diphosphate => 2-(alpha-Hydroxyethyl)thiamine diphosphate. Pyruvate + Thiamin diphosphate <=> 2-(alpha-Hydroxyethyl)thiamine diphosphate + CO2 (R00014, EC 1.2.4.1). Catalysed by pyruvate dehydrogenase E1 component subunit alpha: 507831.70, 511261.160; pyruvate dehydrogenase E1 component subunit beta: 510091.80, 510421.320.
Step 2: 2-(alpha-Hydroxyethyl)thiamine diphosphate + Enzyme N6-(lipoyl)lysine <=> [Dihydrolipoyllysine-residue acetyltransferase] S-acetyldihydrolipoyllysine + Thiamin diphosphate (R03270, EC 1.2.4.1). Catalysed by pyruvate dehydrogenase E1 component subunit alpha: 507831.70, 511261.160; pyruvate dehydrogenase E1 component subunit beta: 510091.80, 510421.320.
Step 3: [Dihydrolipoyllysine-residue acetyltransferase] S-acetyldihydrolipoyllysine <=> Acetyl-CoA + Enzyme N6-(dihydrolipoyl)lysine. Acetyl-CoA + Enzyme N6-(dihydrolipoyl)lysine <=> CoA + [Dihydrolipoyllysine-residue acetyltransferase] S-acetyldihydrolipoyllysine (R02569, EC 2.3.1.12). Catalysed by pyruvate dehydrogenase E2 component (dihydrolipoyllysine-residue acetyltransferase): 509717.20, 510105.170, 511367.70.
* Alternative to steps 1-3: Pyruvate => Acetyl-CoA. Pyruvate + CoA + NAD+ <=> Acetyl-CoA + CO2 + NADH + H+ (R00209, EC 1.2.1.104). Catalysed by pyruvate dehydrogenase E1 component subunit alpha: 507831.70, 511261.160; pyruvate dehydrogenase E1 component subunit beta: 510091.80, 510421.320; dihydrolipoyl dehydrogenase: 506701.10, 507089.270, 507757.60, 507757.70, 508933.10, 508933.20, 509379.10, 511025.110; pyruvate dehydrogenase E2 component (dihydrolipoyllysine-residue acetyltransferase): 509717.20, 510105.170, 511367.70.
Step 4: Enzyme N6-(dihydrolipoyl)lysine <=> Enzyme N6-(lipoyl)lysine. Enzyme N6-(dihydrolipoyl)lysine + NAD+ <=> Enzyme N6-(lipoyl)lysine + NADH + H+ (R07618, EC 1.8.1.4). Catalysed by dihydrolipoyl dehydrogenase: 506701.10, 507089.270, 507757.60, 507757.70, 508933.10, 508933.20, 509379.10, 511025.110.

[Citrate cycle (TCA cycle, Krebs cycle) (module M00009, partly present)]
Step 1: Acetyl-CoA + Oxaloacetate <=> Citrate. Reaction R00351 (509801.30, 511277.110), as in step 1 of module M00010.
Step 2: Citrate <=> Isocitrate. Reaction R01325 (511277.290), as in step 2 of module M00010. Then: Reaction R01900 (511277.290), as in step 2 of module M00010. Alternatively: Reaction R01324 (511277.290), as in step 2 of module M00010.
Step 3: Isocitrate => 2-Oxoglutarate. Reaction R01899 (506925.319, 511575.60), as in step 3 of module M00010. Then: Reaction R00268 (506925.319, 511575.60), as in step 3 of module M00010. Alternatively: Reaction R00267 (506925.319, 511575.60), as in step 3 of module M00010.
Step 4: 2-Oxoglutarate + Enzyme N6-(lipoyl)lysine => [Dihydrolipoyllysine-residue succinyltransferase] S-succinyldihydrolipoyllysine. 2-Oxoglutarate + Thiamin diphosphate <=> 3-Carboxy-1-hydroxypropyl-ThPP + CO2 (R00621, EC 1.2.4.2). Catalysed by 2-oxoglutarate dehydrogenase E1 component: 506337.70, 510717.30, 510797.10. Then: 3-Carboxy-1-hydroxypropyl-ThPP + Enzyme N6-(lipoyl)lysine <=> [Dihydrolipoyllysine-residue succinyltransferase] S-succinyldihydrolipoyllysine + Thiamin diphosphate (R03316, EC 1.2.4.2). Catalysed by 2-oxoglutarate dehydrogenase E1 component: 506337.70, 510717.30, 510797.10. Alternatively: 2-Oxoglutarate + Enzyme N6-(lipoyl)lysine <=> [Dihydrolipoyllysine-residue succinyltransferase] S-succinyldihydrolipoyllysine + CO2 (R01700, EC 1.2.4.2). Catalysed by 2-oxoglutarate dehydrogenase E1 component: 506337.70, 510717.30, 510797.10.
Step 5: [Dihydrolipoyllysine-residue succinyltransferase] S-succinyldihydrolipoyllysine <=> Succinyl-CoA + Enzyme N6-(dihydrolipoyl)lysine. Succinyl-CoA + Enzyme N6-(dihydrolipoyl)lysine <=> CoA + [Dihydrolipoyllysine-residue succinyltransferase] S-succinyldihydrolipoyllysine (R02570, EC 2.3.1.61). Catalysed by 2-oxoglutarate dehydrogenase E2 component (dihydrolipoamide succinyltransferase): 503935.20, 506025.60.
Step 6: Enzyme N6-(dihydrolipoyl)lysine <=> Enzyme N6-(lipoyl)lysine. Reaction R07618 (506701.10, 507089.270, 507757.60, 507757.70, 508933.10, 508933.20, 509379.10, 511025.110), as in step 4 of module M00307.
Step 7: Succinyl-CoA <=> Succinate. GTP + Succinate + CoA <=> GDP + Orthophosphate + Succinyl-CoA (R00432, EC 6.2.1.4). Catalysed by succinyl-CoA synthetase alpha subunit: 508479.340; succinyl-CoA synthetase beta subunit: 507681.20, 507767.10. Alternatively: ITP + Succinate + CoA <=> IDP + Orthophosphate + Succinyl-CoA (R00727, EC 6.2.1.4). Catalysed by succinyl-CoA synthetase alpha subunit: 508479.340; succinyl-CoA synthetase beta subunit: 507681.20, 507767.10.
Step 8: Succinate <=> Fumarate. Quinone + Succinate <=> Hydroquinone + Fumarate (R02164, EC 1.3.5.1). Catalysed by succinate dehydrogenase (ubiquinone) flavoprotein subunit: 506399.89, 511909.40.
Step 9: Fumarate <=> (S)-Malate. (S)-Malate <=> Fumarate + H2O (R01082, EC 4.2.1.2). Catalysed by fumarate hydratase, class I: 507257.60, 507669.10, 509879.40, 510329.270.
Step 10: (S)-Malate <=> Oxaloacetate. (S)-Malate + NAD+ <=> Oxaloacetate + NADH + H+ (R00342, EC 1.1.1.37). Catalysed by malate dehydrogenase: 506937.10, 510437.40; malate dehydrogenase: 506195.110, 506503.69, 507883.100, 507883.109, 511293.69.

[Further reactions]
* Oxaloacetate => Phosphoenolpyruvate. ATP + Oxaloacetate <=> ADP + Phosphoenolpyruvate + CO2 (R00341, EC 4.1.1.49). Catalysed by phosphoenolpyruvate carboxykinase (ATP): 507547.90, 508441.20.

[Compounds on the reference map, across all species]
Pyruvate; Acetyl-CoA; 2-Oxoglutarate; Oxaloacetate; Succinate; Thiamin diphosphate; Phosphoenolpyruvate; Succinyl-CoA; Fumarate; (S)-Malate; Citrate; Isocitrate; cis-Aconitate; 2-(alpha-Hydroxyethyl)thiamine diphosphate; Oxalosuccinate; 3-Carboxy-1-hydroxypropyl-ThPP; Enzyme N6-(lipoyl)lysine; Enzyme N6-(dihydrolipoyl)lysine; [Dihydrolipoyllysine-residue succinyltransferase] S-succinyldihydrolipoyllysine; [Dihydrolipoyllysine-residue acetyltransferase] S-acetyldihydrolipoyllysine

[Modules complete in this genome]
* Citrate cycle, first carbon oxidation, oxaloacetate => 2-oxoglutarate (M00010)
* Gluconeogenesis, oxaloacetate => fructose-6P (M00003)
* Pyruvate oxidation, pyruvate => acetyl-CoA (M00307)

[Related pathways]
* Glycolysis / Gluconeogenesis; Ascorbate and aldarate metabolism; Fatty acid biosynthesis; Fatty acid elongation; Fatty acid degradation; Oxidative phosphorylation; Arginine biosynthesis; Alanine, aspartate and glutamate metabolism; Valine, leucine and isoleucine degradation; Tyrosine metabolism; D-Amino acid metabolism; Glyoxylate and dicarboxylate metabolism
